# Citrate cycle (TCA cycle) - Pempheris klunzingeri
KEGG pathway pklu00020
Organism: Pempheris klunzingeri (Eukaryotes > Animals > Fishes > other Teleostei)
The steps and any description are KEGG's general ones. This genome's genes are matched to them by orthology.
Only part of this genome's gene assignments is listed here.
Class: Metabolism > Carbohydrate metabolism

[Citrate cycle (TCA cycle, Krebs cycle) (module M00009, complete in this genome)]
(1) Acetyl-CoA + Oxaloacetate <=> Citrate. Citrate + CoA <=> Acetyl-CoA + H2O + Oxaloacetate (R00351, EC 2.3.3.1). Catalysed by citrate synthase: cs (139209455).
(2) Citrate <=> Isocitrate. Citrate <=> cis-Aconitate + H2O (R01325, EC 4.2.1.3). Catalysed by aconitate hydratase: 139216520, aco2 (139219784), aco1 (139222843). Then: Isocitrate <=> cis-Aconitate + H2O (R01900, EC 4.2.1.3). Catalysed by aconitate hydratase: 139216520, aco2, aco1. Alternatively: Citrate <=> Isocitrate (R01324, EC 4.2.1.3). Catalysed by aconitate hydratase: 139216520, aco2, aco1.
(3) Isocitrate => 2-Oxoglutarate. Isocitrate + NADP+ <=> Oxalosuccinate + NADPH + H+ (R01899, EC 1.1.1.42). Catalysed by isocitrate dehydrogenase: 139199253, idh2 (139201288), idh1 (139208758). Then: Oxalosuccinate <=> 2-Oxoglutarate + CO2 (R00268, EC 1.1.1.42). Catalysed by isocitrate dehydrogenase: 139199253, idh2, idh1. Alternatively: Isocitrate + NADP+ <=> 2-Oxoglutarate + CO2 + NADPH + H+ (R00267, EC 1.1.1.42). Catalysed by isocitrate dehydrogenase: 139199253, idh2, idh1.
(4) 2-Oxoglutarate + Enzyme N6-(lipoyl)lysine => [Dihydrolipoyllysine-residue succinyltransferase] S-succinyldihydrolipoyllysine. 2-Oxoglutarate + Thiamin diphosphate <=> 3-Carboxy-1-hydroxypropyl-ThPP + CO2 (R00621, EC 1.2.4.2). Catalysed by 2-oxoglutarate dehydrogenase E1 component: ogdha (139203427), ogdhl (139210484), ogdhb (139218700). Then: 3-Carboxy-1-hydroxypropyl-ThPP + Enzyme N6-(lipoyl)lysine <=> [Dihydrolipoyllysine-residue succinyltransferase] S-succinyldihydrolipoyllysine + Thiamin diphosphate (R03316, EC 1.2.4.2). Catalysed by 2-oxoglutarate dehydrogenase E1 component: ogdha, ogdhl, ogdhb. Alternatively: 2-Oxoglutarate + Enzyme N6-(lipoyl)lysine <=> [Dihydrolipoyllysine-residue succinyltransferase] S-succinyldihydrolipoyllysine + CO2 (R01700, EC 1.2.4.2). Catalysed by 2-oxoglutarate dehydrogenase E1 component: ogdha, ogdhl, ogdhb.
(5) [Dihydrolipoyllysine-residue succinyltransferase] S-succinyldihydrolipoyllysine <=> Succinyl-CoA + Enzyme N6-(dihydrolipoyl)lysine. Succinyl-CoA + Enzyme N6-(dihydrolipoyl)lysine <=> CoA + [Dihydrolipoyllysine-residue succinyltransferase] S-succinyldihydrolipoyllysine (R02570, EC 2.3.1.61). Catalysed by 2-oxoglutarate dehydrogenase E2 component (dihydrolipoamide succinyltransferase): dlst (139212070), 139218207.
(6) Enzyme N6-(dihydrolipoyl)lysine <=> Enzyme N6-(lipoyl)lysine. Enzyme N6-(dihydrolipoyl)lysine + NAD+ <=> Enzyme N6-(lipoyl)lysine + NADH + H+ (R07618, EC 1.8.1.4). Catalysed by dihydrolipoyl dehydrogenase: dldh (139201743).
(7) Succinyl-CoA <=> Succinate. GTP + Succinate + CoA <=> GDP + Orthophosphate + Succinyl-CoA (R00432, EC 6.2.1.4). Catalysed by succinyl-CoA synthetase alpha subunit: suclg1 (139198578), 139225257; succinyl-CoA synthetase beta subunit: sucla2 (139208795), suclg2 (139211884). Alternatively: ITP + Succinate + CoA <=> IDP + Orthophosphate + Succinyl-CoA (R00727, EC 6.2.1.4). Catalysed by succinyl-CoA synthetase alpha subunit: suclg1, 139225257; succinyl-CoA synthetase beta subunit: sucla2, suclg2.
(8) Succinate <=> Fumarate. Quinone + Succinate <=> Hydroquinone + Fumarate (R02164, EC 1.3.5.1). Catalysed by succinate dehydrogenase (ubiquinone) flavoprotein subunit: sdha (139204657); succinate dehydrogenase (ubiquinone) iron-sulfur subunit: 139209733, sdhb (139212140); succinate dehydrogenase (ubiquinone) cytochrome b560 subunit: sdhc (139214138); succinate dehydrogenase (ubiquinone) membrane anchor subunit: sdhda (139200508).
(9) Fumarate <=> (S)-Malate. (S)-Malate <=> Fumarate + H2O (R01082, EC 4.2.1.2). Catalysed by fumarate hydratase, class II: fh (139202728).
(10) (S)-Malate <=> Oxaloacetate. (S)-Malate + NAD+ <=> Oxaloacetate + NADH + H+ (R00342, EC 1.1.1.37). Catalysed by malate dehydrogenase: mdh1ab (139210872), 139223714; malate dehydrogenase: mdh2 (139204928).

[Pyruvate oxidation, pyruvate => acetyl-CoA (module M00307, complete in this genome)]
(1) Pyruvate + Thiamin diphosphate => 2-(alpha-Hydroxyethyl)thiamine diphosphate. Pyruvate + Thiamin diphosphate <=> 2-(alpha-Hydroxyethyl)thiamine diphosphate + CO2 (R00014, EC 1.2.4.1). Catalysed by pyruvate dehydrogenase E1 component subunit alpha: pdha1a (139212938), pdha1b (139220864); pyruvate dehydrogenase E1 component subunit beta: pdhb (139217128).
(2) 2-(alpha-Hydroxyethyl)thiamine diphosphate + Enzyme N6-(lipoyl)lysine <=> [Dihydrolipoyllysine-residue acetyltransferase] S-acetyldihydrolipoyllysine + Thiamin diphosphate (R03270, EC 1.2.4.1). Catalysed by pyruvate dehydrogenase E1 component subunit alpha: pdha1a, pdha1b; pyruvate dehydrogenase E1 component subunit beta: pdhb.
(3) [Dihydrolipoyllysine-residue acetyltransferase] S-acetyldihydrolipoyllysine <=> Acetyl-CoA + Enzyme N6-(dihydrolipoyl)lysine. Acetyl-CoA + Enzyme N6-(dihydrolipoyl)lysine <=> CoA + [Dihydrolipoyllysine-residue acetyltransferase] S-acetyldihydrolipoyllysine (R02569, EC 2.3.1.12). Catalysed by pyruvate dehydrogenase E2 component (dihydrolipoyllysine-residue acetyltransferase): dlat (139212847).
- Alternative to steps 1-3: Pyruvate => Acetyl-CoA. Pyruvate + CoA + NAD+ <=> Acetyl-CoA + CO2 + NADH + H+ (R00209, EC 1.2.1.104). Catalysed by pyruvate dehydrogenase E1 component subunit alpha: pdha1a, pdha1b; pyruvate dehydrogenase E1 component subunit beta: pdhb; dihydrolipoyl dehydrogenase: dldh; pyruvate dehydrogenase E2 component (dihydrolipoyllysine-residue acetyltransferase): dlat.
(4) Enzyme N6-(dihydrolipoyl)lysine <=> Enzyme N6-(lipoyl)lysine. Reaction R07618 (dldh), as in step 6 of module M00009.

[Further reactions]
- Acetyl-CoA + Oxaloacetate <=> Citrate. ATP + Citrate + CoA <=> ADP + Orthophosphate + Acetyl-CoA + Oxaloacetate (R00352, EC 2.3.3.8). Catalysed by ATP citrate (pro-S)-lyase: aclya (139216441), 139219635.
- Oxaloacetate => Phosphoenolpyruvate. GTP + Oxaloacetate <=> GDP + Phosphoenolpyruvate + CO2 (R00431, EC 4.1.1.32). Catalysed by phosphoenolpyruvate carboxykinase (GTP): pck1 (139211303), pck2 (139220734).
- Oxaloacetate => Phosphoenolpyruvate. ITP + Oxaloacetate <=> IDP + Phosphoenolpyruvate + CO2 (R00726, EC 4.1.1.32). Catalysed by phosphoenolpyruvate carboxykinase (GTP): pck1, pck2.
- Pyruvate => Oxaloacetate. ATP + Pyruvate + HCO3- <=> ADP + Orthophosphate + Oxaloacetate (R00344, EC 6.4.1.1). Catalysed by pyruvate carboxylase: 139222527.

[Modules complete in this genome]
- Citrate cycle, first carbon oxidation, oxaloacetate => 2-oxoglutarate (M00010)
- Citrate cycle, second carbon oxidation, 2-oxoglutarate => oxaloacetate (M00011)
- Gluconeogenesis, oxaloacetate => fructose-6P (M00003)
- Citrate cycle (TCA cycle, Krebs cycle) (M00009)
- Pyruvate oxidation, pyruvate => acetyl-CoA (M00307)
